# RNA processing > messenger ribonucleoparticle (mRNP) export > TREX-2 mRNP trafficking complex

Organism: Helianthus annuus
Source: MapMan bin assignment (PLAZA 5.0)

RNA processing > messenger ribonucleoparticle (mRNP) export > TREX-2 mRNP trafficking complex > scaffold component GANP/SAC3 (3):
HanXRQChr09g0251551, HanXRQChr15g0496771, HanXRQChr04g0101361

RNA processing > messenger ribonucleoparticle (mRNP) export > TREX-2 mRNP trafficking complex > centrin component CEN1/2 (4):
HanXRQChr13g0392961, HanXRQChr01g0009251, HanXRQChr01g0009261, HanXRQChr04g0096001

RNA processing > messenger ribonucleoparticle (mRNP) export > TREX-2 mRNP trafficking complex > component DSS1/Sem1 (2):
- HanXRQChr02g0037231
- HanXRQChr16g0517241

Identifier: 16.10.2
Parent bin: RNA processing > messenger ribonucleoparticle (mRNP) export
Child terms with annotated genes: RNA processing > messenger ribonucleoparticle (mRNP) export > TREX-2 mRNP trafficking complex > scaffold component GANP/SAC3 (3); RNA processing > messenger ribonucleoparticle (mRNP) export > TREX-2 mRNP trafficking complex > centrin component CEN1/2 (4); RNA processing > messenger ribonucleoparticle (mRNP) export > TREX-2 mRNP trafficking complex > component DSS1/Sem1 (2)
